# Valine, leucine and isoleucine degradation - Sphingomonas nostoxanthinifaciens
KEGG pathway snos00280
Organism: Sphingomonas nostoxanthinifaciens (Prokaryotes > Bacteria > Alphaproteobacteria > Sphingomonas)
Derived from the reference map by orthology, which does not show that the pathway is active here.
Only part of this genome's gene assignments is listed here.
Class: Metabolism > Amino acid metabolism

Reactions:
  L-Leucine <=> 4-Methyl-2-oxopentanoate. L-Leucine + 2-Oxoglutarate <=> 4-Methyl-2-oxopentanoate + L-Glutamate (R01090, EC 2.6.1.42). Catalysed by branched-chain amino acid aminotransferase: K8P63_18535.
  Enzyme N6-(dihydrolipoyl)lysine => Enzyme N6-(lipoyl)lysine. Enzyme N6-(dihydrolipoyl)lysine + NAD+ <=> Enzyme N6-(lipoyl)lysine + NADH + H+ (R07618, EC 1.8.1.4). Catalysed by dihydrolipoyl dehydrogenase: K8P63_06160, lpdA (K8P63_07675), lpdA (K8P63_19455).
  2-Methylbut-2-enoyl-CoA => (2S,3S)-3-Hydroxy-2-methylbutanoyl-CoA. (2S,3S)-3-Hydroxy-2-methylbutanoyl-CoA <=> 2-Methylbut-2-enoyl-CoA + H2O (R04204, EC 4.2.1.17). Catalysed by enoyl-CoA hydratase: K8P63_13275.
  2-Methylacetoacetyl-CoA => Propanoyl-CoA + Acetyl-CoA. Propanoyl-CoA + Acetyl-CoA <=> CoA + 2-Methylacetoacetyl-CoA (R00927, EC 2.3.1.16). Catalysed by acetyl-CoA acyltransferase: K8P63_19765.
  Acetyl-CoA <=> Acetoacetyl-CoA. 2 Acetyl-CoA <=> CoA + Acetoacetyl-CoA (R00238, EC 2.3.1.16, 2.3.1.9). Catalysed by acetyl-CoA C-acetyltransferase: K8P63_13605, K8P63_15680; acetyl-CoA acyltransferase: K8P63_19765.
  2-Methylprop-2-enoyl-CoA => (S)-3-Hydroxyisobutyryl-CoA. 2-Methylprop-2-enoyl-CoA + H2O <=> (S)-3-Hydroxyisobutyryl-CoA (R04224, EC 4.2.1.17). Catalysed by enoyl-CoA hydratase: K8P63_13275.
  3-Methylcrotonyl-CoA <=> 3-Hydroxyisovaleryl-CoA. 3-Hydroxyisovaleryl-CoA <=> 3-Methylcrotonyl-CoA + H2O (R04137, EC 4.2.1.17). Catalysed by enoyl-CoA hydratase: K8P63_13275.
  L-Valine <=> 3-Methyl-2-oxobutanoic acid. L-Valine + 2-Oxoglutarate <=> 3-Methyl-2-oxobutanoic acid + L-Glutamate (R01214, EC 2.6.1.42). Catalysed by branched-chain amino acid aminotransferase: K8P63_18535.
  L-Isoleucine <=> (S)-3-Methyl-2-oxopentanoic acid. L-Isoleucine + 2-Oxoglutarate <=> (S)-3-Methyl-2-oxopentanoic acid + L-Glutamate (R02199, EC 2.6.1.42). Catalysed by branched-chain amino acid aminotransferase: K8P63_18535.
